RNA biosynthesis > transcriptional regulation > transcriptional co-regulator (Pirin)
Brassica oleracea, MapMan bin assignment (PLAZA 5.0)

Identifier: 15.5.54
Parent bin: RNA biosynthesis > transcriptional regulation

Genes assigned to this bin (7):
BolC4t22058H BolC4t24916H BolC8t51034H BolC6t37757H BolC3t15224H BolC8t51033H BolC6t35685H
